# maker-scaffold6775-snap-gene-0.49 targets (part 6 of 6)

Organism: Eragrostis tef
Source: PlantRegMap
Method: promoter scan with the factor's binding motif, no further support

Genes with the motif in their promoter, continued:
maker-scaffold9300-snap-gene-0.19, maker-scaffold9307-snap-gene-0.14, maker-scaffold931-augustus-gene-0.27, maker-scaffold931-augustus-gene-0.28, maker-scaffold9313-augustus-gene-0.23, maker-scaffold9319-augustus-gene-0.34, maker-scaffold932-augustus-gene-0.31, maker-scaffold9320-snap-gene-0.36, maker-scaffold9327-snap-gene-0.19, maker-scaffold933-augustus-gene-0.35, maker-scaffold9330-augustus-gene-0.6, maker-scaffold935-snap-gene-0.34, maker-scaffold9358-snap-gene-0.42, maker-scaffold9364-augustus-gene-0.11, maker-scaffold9388-snap-gene-0.22, maker-scaffold939-augustus-gene-0.35, maker-scaffold939-augustus-gene-0.37, maker-scaffold9398-snap-gene-0.15, maker-scaffold94-augustus-gene-0.47, maker-scaffold940-augustus-gene-1.31, maker-scaffold940-augustus-gene-2.22, maker-scaffold940-snap-gene-0.52, maker-scaffold941-augustus-gene-0.35, maker-scaffold941-augustus-gene-1.27, maker-scaffold9418-snap-gene-0.42,
maker-scaffold942-snap-gene-0.32, maker-scaffold942-snap-gene-2.45, maker-scaffold944-augustus-gene-1.37, maker-scaffold944-augustus-gene-1.39, maker-scaffold944-snap-gene-0.20, maker-scaffold9444-snap-gene-0.29, maker-scaffold9447-snap-gene-0.25, maker-scaffold9457-snap-gene-0.7, maker-scaffold9472-augustus-gene-0.32, maker-scaffold9483-snap-gene-0.34, maker-scaffold9483-snap-gene-0.38, maker-scaffold9516-augustus-gene-0.43, maker-scaffold9539-augustus-gene-0.42, maker-scaffold954-augustus-gene-0.45, maker-scaffold954-snap-gene-0.52, maker-scaffold954-snap-gene-0.58, maker-scaffold955-augustus-gene-0.33, maker-scaffold955-snap-gene-1.51, maker-scaffold955-snap-gene-2.59, maker-scaffold9553-snap-gene-1.12, maker-scaffold957-snap-gene-0.49, maker-scaffold9597-snap-gene-0.5, maker-scaffold9608-snap-gene-0.32, maker-scaffold9611-augustus-gene-0.26, maker-scaffold9611-snap-gene-0.33,
maker-scaffold9623-snap-gene-0.32, maker-scaffold9638-snap-gene-0.24, maker-scaffold9640-augustus-gene-0.27, maker-scaffold9643-snap-gene-0.20, maker-scaffold9656-snap-gene-0.9, maker-scaffold966-augustus-gene-0.31, maker-scaffold9678-snap-gene-0.18, maker-scaffold9699-snap-gene-0.20, maker-scaffold97-augustus-gene-0.18, maker-scaffold97-augustus-gene-0.20, maker-scaffold9716-augustus-gene-0.16, maker-scaffold972-augustus-gene-0.29, maker-scaffold972-snap-gene-0.36, maker-scaffold973-augustus-gene-2.21, maker-scaffold973-augustus-gene-3.37, maker-scaffold9736-augustus-gene-0.7, maker-scaffold974-augustus-gene-0.37, maker-scaffold974-augustus-gene-0.42, maker-scaffold974-augustus-gene-1.32, maker-scaffold9740-snap-gene-0.15, maker-scaffold9748-augustus-gene-0.7, maker-scaffold9750-snap-gene-0.55, maker-scaffold977-snap-gene-0.36, maker-scaffold9775-snap-gene-0.39, maker-scaffold9806-augustus-gene-0.24,
maker-scaffold9806-augustus-gene-0.27, maker-scaffold982-snap-gene-0.44, maker-scaffold9823-snap-gene-0.16, maker-scaffold9829-snap-gene-0.10, maker-scaffold9831-snap-gene-0.25, maker-scaffold984-augustus-gene-0.36, maker-scaffold984-snap-gene-1.48, maker-scaffold985-snap-gene-0.28, maker-scaffold9860-snap-gene-0.33, maker-scaffold9869-snap-gene-0.32, maker-scaffold9874-augustus-gene-0.7, maker-scaffold988-augustus-gene-0.38, maker-scaffold9888-augustus-gene-0.4, maker-scaffold9897-snap-gene-0.12, maker-scaffold99-augustus-gene-1.41, maker-scaffold99-augustus-gene-2.34, maker-scaffold99-snap-gene-1.45, maker-scaffold990-snap-gene-0.48, maker-scaffold991-augustus-gene-1.23, maker-scaffold991-snap-gene-1.32, maker-scaffold9950-augustus-gene-0.7, maker-scaffold9952-snap-gene-0.16, maker-scaffold9953-snap-gene-0.13, maker-scaffold9964-snap-gene-0.8, maker-scaffold9970-snap-gene-0.31,
maker-scaffold9972-snap-gene-1.51, maker-scaffold9975-augustus-gene-0.45, maker-scaffold9975-snap-gene-0.51, maker-scaffold9975-snap-gene-0.52, maker-scaffold9999-augustus-gene-0.11, snap_masked-C8470759-abinit-gene-0.1, snap_masked-C8506019-abinit-gene-0.1, snap_masked-C8507287-abinit-gene-0.1, snap_masked-scaffold10043-abinit-gene-0.4, snap_masked-scaffold1008-abinit-gene-1.20, snap_masked-scaffold10085-abinit-gene-0.25, snap_masked-scaffold1012-abinit-gene-0.33, snap_masked-scaffold10133-abinit-gene-0.33, snap_masked-scaffold1015-abinit-gene-0.7, snap_masked-scaffold10155-abinit-gene-0.1, snap_masked-scaffold1017-abinit-gene-0.13, snap_masked-scaffold10177-abinit-gene-0.10, snap_masked-scaffold10177-abinit-gene-0.5, snap_masked-scaffold1020-abinit-gene-0.28, snap_masked-scaffold1023-abinit-gene-1.18, snap_masked-scaffold10233-abinit-gene-0.8, snap_masked-scaffold1027-abinit-gene-1.15, snap_masked-scaffold1028-abinit-gene-1.21, snap_masked-scaffold10297-abinit-gene-0.16, snap_masked-scaffold10341-abinit-gene-0.9,
snap_masked-scaffold10390-abinit-gene-0.14, snap_masked-scaffold10416-abinit-gene-0.16, snap_masked-scaffold10416-abinit-gene-0.19, snap_masked-scaffold105-abinit-gene-5.33, snap_masked-scaffold1054-abinit-gene-0.25, snap_masked-scaffold10560-abinit-gene-1.8, snap_masked-scaffold10598-abinit-gene-0.18, snap_masked-scaffold1064-abinit-gene-1.28, snap_masked-scaffold10732-abinit-gene-0.3, snap_masked-scaffold1088-abinit-gene-0.3, snap_masked-scaffold10916-abinit-gene-0.10, snap_masked-scaffold1098-abinit-gene-1.29, snap_masked-scaffold110-abinit-gene-1.12, snap_masked-scaffold11106-abinit-gene-1.10, snap_masked-scaffold11190-abinit-gene-0.30, snap_masked-scaffold1123-abinit-gene-0.4, snap_masked-scaffold11304-abinit-gene-0.4, snap_masked-scaffold11304-abinit-gene-0.5, snap_masked-scaffold1132-abinit-gene-0.13, snap_masked-scaffold11367-abinit-gene-0.26, snap_masked-scaffold1140-abinit-gene-0.15, snap_masked-scaffold1145-abinit-gene-0.12, snap_masked-scaffold1146-abinit-gene-1.21, snap_masked-scaffold11489-abinit-gene-0.7, snap_masked-scaffold11497-abinit-gene-0.8,
snap_masked-scaffold115-abinit-gene-0.24, snap_masked-scaffold11546-abinit-gene-0.16, snap_masked-scaffold116-abinit-gene-1.12, snap_masked-scaffold1170-abinit-gene-2.15, snap_masked-scaffold1171-abinit-gene-0.15, snap_masked-scaffold118-abinit-gene-1.41, snap_masked-scaffold11835-abinit-gene-0.11, snap_masked-scaffold119-abinit-gene-0.9, snap_masked-scaffold119-abinit-gene-1.14, snap_masked-scaffold119-abinit-gene-3.14, snap_masked-scaffold1197-abinit-gene-2.22, snap_masked-scaffold1201-abinit-gene-2.21, snap_masked-scaffold1214-abinit-gene-0.22, snap_masked-scaffold12157-abinit-gene-0.9, snap_masked-scaffold12170-abinit-gene-0.11, snap_masked-scaffold1219-abinit-gene-0.18, snap_masked-scaffold1219-abinit-gene-0.21, snap_masked-scaffold12217-abinit-gene-0.4, snap_masked-scaffold12274-abinit-gene-0.3, snap_masked-scaffold1240-abinit-gene-0.29, snap_masked-scaffold1257-abinit-gene-0.32, snap_masked-scaffold12589-abinit-gene-0.4, snap_masked-scaffold1265-abinit-gene-0.19, snap_masked-scaffold1277-abinit-gene-0.17, snap_masked-scaffold1280-abinit-gene-0.27,
snap_masked-scaffold12872-abinit-gene-0.19, snap_masked-scaffold12946-abinit-gene-0.14, snap_masked-scaffold1304-abinit-gene-1.25, snap_masked-scaffold1305-abinit-gene-0.29, snap_masked-scaffold13328-abinit-gene-0.1, snap_masked-scaffold13389-abinit-gene-0.8, snap_masked-scaffold1346-abinit-gene-0.23, snap_masked-scaffold1346-abinit-gene-2.32, snap_masked-scaffold1357-abinit-gene-0.8, snap_masked-scaffold1357-abinit-gene-0.9, snap_masked-scaffold13700-abinit-gene-0.2, snap_masked-scaffold1372-abinit-gene-1.30, snap_masked-scaffold13848-abinit-gene-0.8, snap_masked-scaffold13860-abinit-gene-0.4, snap_masked-scaffold13898-abinit-gene-0.5, snap_masked-scaffold1425-abinit-gene-0.19, snap_masked-scaffold14278-abinit-gene-0.4, snap_masked-scaffold1439-abinit-gene-0.3, snap_masked-scaffold14396-abinit-gene-0.16, snap_masked-scaffold14423-abinit-gene-0.4, snap_masked-scaffold1449-abinit-gene-0.4, snap_masked-scaffold14538-abinit-gene-0.0, snap_masked-scaffold1467-abinit-gene-0.14, snap_masked-scaffold1476-abinit-gene-1.13, snap_masked-scaffold1479-abinit-gene-0.12,
snap_masked-scaffold150-abinit-gene-0.19, snap_masked-scaffold1502-abinit-gene-0.21, snap_masked-scaffold1509-abinit-gene-1.25, snap_masked-scaffold1510-abinit-gene-1.22, snap_masked-scaffold1515-abinit-gene-0.14, snap_masked-scaffold1523-abinit-gene-0.24, snap_masked-scaffold15259-abinit-gene-0.12, snap_masked-scaffold1533-abinit-gene-0.15, snap_masked-scaffold1536-abinit-gene-0.26, snap_masked-scaffold1538-abinit-gene-1.5, snap_masked-scaffold1550-abinit-gene-0.13, snap_masked-scaffold1568-abinit-gene-1.17, snap_masked-scaffold1576-abinit-gene-0.40, snap_masked-scaffold159-abinit-gene-0.14, snap_masked-scaffold16012-abinit-gene-0.38, snap_masked-scaffold1607-abinit-gene-1.11, snap_masked-scaffold1630-abinit-gene-1.11, snap_masked-scaffold1649-abinit-gene-0.6, snap_masked-scaffold1662-abinit-gene-0.20, snap_masked-scaffold1697-abinit-gene-1.21, snap_masked-scaffold1697-abinit-gene-1.25, snap_masked-scaffold171-abinit-gene-0.19, snap_masked-scaffold1732-abinit-gene-1.14, snap_masked-scaffold1744-abinit-gene-0.8, snap_masked-scaffold1753-abinit-gene-0.13,
snap_masked-scaffold17555-abinit-gene-0.6, snap_masked-scaffold1772-abinit-gene-0.22, snap_masked-scaffold17886-abinit-gene-0.4, snap_masked-scaffold1818-abinit-gene-0.15, snap_masked-scaffold1822-abinit-gene-1.30, snap_masked-scaffold1824-abinit-gene-0.27, snap_masked-scaffold18260-abinit-gene-0.3, snap_masked-scaffold1875-abinit-gene-0.24, snap_masked-scaffold1886-abinit-gene-1.34, snap_masked-scaffold1911-abinit-gene-0.14, snap_masked-scaffold1911-abinit-gene-0.26, snap_masked-scaffold1913-abinit-gene-1.31, snap_masked-scaffold194-abinit-gene-0.9, snap_masked-scaffold1942-abinit-gene-1.27, snap_masked-scaffold1945-abinit-gene-0.29, snap_masked-scaffold1946-abinit-gene-0.25, snap_masked-scaffold1946-abinit-gene-0.26, snap_masked-scaffold1977-abinit-gene-0.8, snap_masked-scaffold1980-abinit-gene-0.10, snap_masked-scaffold1999-abinit-gene-0.20, snap_masked-scaffold2004-abinit-gene-0.27, snap_masked-scaffold201-abinit-gene-0.9, snap_masked-scaffold2033-abinit-gene-0.17, snap_masked-scaffold2045-abinit-gene-3.22, snap_masked-scaffold2055-abinit-gene-1.28,
snap_masked-scaffold2057-abinit-gene-0.16, snap_masked-scaffold2074-abinit-gene-2.26, snap_masked-scaffold2074-abinit-gene-3.29, snap_masked-scaffold2077-abinit-gene-0.17, snap_masked-scaffold2097-abinit-gene-0.19, snap_masked-scaffold21005-abinit-gene-0.2, snap_masked-scaffold211-abinit-gene-0.17, snap_masked-scaffold2113-abinit-gene-0.20, snap_masked-scaffold2116-abinit-gene-0.21, snap_masked-scaffold2117-abinit-gene-1.11, snap_masked-scaffold212-abinit-gene-0.13, snap_masked-scaffold2140-abinit-gene-0.10, snap_masked-scaffold21987-abinit-gene-0.1, snap_masked-scaffold2199-abinit-gene-1.24, snap_masked-scaffold2205-abinit-gene-1.24, snap_masked-scaffold2209-abinit-gene-0.12, snap_masked-scaffold2229-abinit-gene-0.22, snap_masked-scaffold225-abinit-gene-0.31, snap_masked-scaffold2296-abinit-gene-0.12, snap_masked-scaffold23-abinit-gene-0.13, snap_masked-scaffold2300-abinit-gene-0.17, snap_masked-scaffold2301-abinit-gene-2.21, snap_masked-scaffold2312-abinit-gene-1.23, snap_masked-scaffold2364-abinit-gene-0.9, snap_masked-scaffold2379-abinit-gene-0.6,
snap_masked-scaffold2381-abinit-gene-0.17, snap_masked-scaffold2393-abinit-gene-0.21, snap_masked-scaffold2400-abinit-gene-2.29, snap_masked-scaffold2411-abinit-gene-0.7, snap_masked-scaffold2422-abinit-gene-1.30, snap_masked-scaffold2428-abinit-gene-1.12, snap_masked-scaffold2443-abinit-gene-3.26, snap_masked-scaffold2466-abinit-gene-0.15, snap_masked-scaffold2475-abinit-gene-0.14, snap_masked-scaffold2490-abinit-gene-0.26, snap_masked-scaffold2510-abinit-gene-0.18, snap_masked-scaffold2522-abinit-gene-1.15, snap_masked-scaffold2532-abinit-gene-1.13, snap_masked-scaffold2551-abinit-gene-0.14, snap_masked-scaffold2558-abinit-gene-0.9, snap_masked-scaffold2578-abinit-gene-0.25, snap_masked-scaffold2595-abinit-gene-0.6, snap_masked-scaffold2617-abinit-gene-0.36, snap_masked-scaffold2640-abinit-gene-0.28, snap_masked-scaffold2676-abinit-gene-1.7, snap_masked-scaffold2684-abinit-gene-1.15, snap_masked-scaffold2688-abinit-gene-0.22, snap_masked-scaffold2707-abinit-gene-0.13, snap_masked-scaffold2721-abinit-gene-0.8, snap_masked-scaffold2738-abinit-gene-0.26,
snap_masked-scaffold2740-abinit-gene-0.16, snap_masked-scaffold2749-abinit-gene-1.8, snap_masked-scaffold2756-abinit-gene-0.36, snap_masked-scaffold2777-abinit-gene-0.18, snap_masked-scaffold2780-abinit-gene-0.28, snap_masked-scaffold2788-abinit-gene-1.22, snap_masked-scaffold279-abinit-gene-0.6, snap_masked-scaffold2791-abinit-gene-0.22, snap_masked-scaffold280-abinit-gene-1.23, snap_masked-scaffold2816-abinit-gene-0.30, snap_masked-scaffold282-abinit-gene-0.23, snap_masked-scaffold2826-abinit-gene-0.11, snap_masked-scaffold2828-abinit-gene-0.27, snap_masked-scaffold2890-abinit-gene-1.30, snap_masked-scaffold2891-abinit-gene-0.14, snap_masked-scaffold2891-abinit-gene-1.17, snap_masked-scaffold2897-abinit-gene-0.18, snap_masked-scaffold2910-abinit-gene-1.25, snap_masked-scaffold2910-abinit-gene-2.11, snap_masked-scaffold2966-abinit-gene-0.14, snap_masked-scaffold3014-abinit-gene-0.10, snap_masked-scaffold304-abinit-gene-3.21, snap_masked-scaffold3048-abinit-gene-0.11, snap_masked-scaffold3069-abinit-gene-0.10, snap_masked-scaffold3092-abinit-gene-0.26,
snap_masked-scaffold3116-abinit-gene-3.17, snap_masked-scaffold3121-abinit-gene-0.2, snap_masked-scaffold313-abinit-gene-0.20, snap_masked-scaffold3150-abinit-gene-0.8, snap_masked-scaffold3159-abinit-gene-1.33, snap_masked-scaffold3161-abinit-gene-0.30, snap_masked-scaffold3179-abinit-gene-0.13, snap_masked-scaffold3193-abinit-gene-1.8, snap_masked-scaffold3199-abinit-gene-0.10, snap_masked-scaffold3206-abinit-gene-0.11, snap_masked-scaffold3206-abinit-gene-1.15, snap_masked-scaffold321-abinit-gene-0.8, snap_masked-scaffold3223-abinit-gene-0.24, snap_masked-scaffold3223-abinit-gene-2.27, snap_masked-scaffold3250-abinit-gene-0.24, snap_masked-scaffold326-abinit-gene-2.11, snap_masked-scaffold3270-abinit-gene-0.17, snap_masked-scaffold328-abinit-gene-0.17, snap_masked-scaffold3322-abinit-gene-1.5, snap_masked-scaffold3332-abinit-gene-0.3, snap_masked-scaffold335-abinit-gene-0.6, snap_masked-scaffold3359-abinit-gene-0.6, snap_masked-scaffold3400-abinit-gene-1.24, snap_masked-scaffold3406-abinit-gene-0.12, snap_masked-scaffold3411-abinit-gene-1.24,
snap_masked-scaffold3412-abinit-gene-0.12, snap_masked-scaffold3423-abinit-gene-1.3, snap_masked-scaffold3435-abinit-gene-0.29, snap_masked-scaffold3453-abinit-gene-0.27, snap_masked-scaffold3475-abinit-gene-0.22, snap_masked-scaffold3476-abinit-gene-0.22, snap_masked-scaffold35-abinit-gene-0.12, snap_masked-scaffold3521-abinit-gene-0.10, snap_masked-scaffold3524-abinit-gene-1.24, snap_masked-scaffold3524-abinit-gene-4.5, snap_masked-scaffold3538-abinit-gene-0.14, snap_masked-scaffold3545-abinit-gene-0.6, snap_masked-scaffold358-abinit-gene-0.20, snap_masked-scaffold3591-abinit-gene-0.29, snap_masked-scaffold3626-abinit-gene-0.29, snap_masked-scaffold364-abinit-gene-0.23, snap_masked-scaffold364-abinit-gene-2.19, snap_masked-scaffold3646-abinit-gene-0.13, snap_masked-scaffold3651-abinit-gene-1.4, snap_masked-scaffold3657-abinit-gene-0.3, snap_masked-scaffold3660-abinit-gene-0.15, snap_masked-scaffold3678-abinit-gene-0.13, snap_masked-scaffold37-abinit-gene-0.14, snap_masked-scaffold3701-abinit-gene-0.16, snap_masked-scaffold3705-abinit-gene-1.34,
snap_masked-scaffold3707-abinit-gene-1.21, snap_masked-scaffold3711-abinit-gene-0.17, snap_masked-scaffold3729-abinit-gene-0.20, snap_masked-scaffold3735-abinit-gene-0.6, snap_masked-scaffold3774-abinit-gene-2.11, snap_masked-scaffold3784-abinit-gene-0.18, snap_masked-scaffold3785-abinit-gene-0.29, snap_masked-scaffold383-abinit-gene-1.13, snap_masked-scaffold383-abinit-gene-2.22, snap_masked-scaffold3854-abinit-gene-1.11, snap_masked-scaffold3880-abinit-gene-0.16, snap_masked-scaffold389-abinit-gene-2.27, snap_masked-scaffold3893-abinit-gene-0.1, snap_masked-scaffold3936-abinit-gene-0.17, snap_masked-scaffold3971-abinit-gene-0.41, snap_masked-scaffold4-abinit-gene-1.29, snap_masked-scaffold4011-abinit-gene-0.11, snap_masked-scaffold4011-abinit-gene-0.12, snap_masked-scaffold4012-abinit-gene-0.40, snap_masked-scaffold4026-abinit-gene-1.27, snap_masked-scaffold4103-abinit-gene-1.8, snap_masked-scaffold4121-abinit-gene-0.10, snap_masked-scaffold416-abinit-gene-1.16, snap_masked-scaffold4163-abinit-gene-1.22, snap_masked-scaffold4175-abinit-gene-1.12,
snap_masked-scaffold4186-abinit-gene-0.16, snap_masked-scaffold4288-abinit-gene-0.34, snap_masked-scaffold4327-abinit-gene-0.39, snap_masked-scaffold4349-abinit-gene-2.35, snap_masked-scaffold4406-abinit-gene-0.22, snap_masked-scaffold4451-abinit-gene-2.42, snap_masked-scaffold4486-abinit-gene-0.16, snap_masked-scaffold4493-abinit-gene-0.19, snap_masked-scaffold4519-abinit-gene-1.21, snap_masked-scaffold4519-abinit-gene-1.25, snap_masked-scaffold4524-abinit-gene-0.14, snap_masked-scaffold4599-abinit-gene-0.13, snap_masked-scaffold4610-abinit-gene-0.34, snap_masked-scaffold4637-abinit-gene-1.10, snap_masked-scaffold4674-abinit-gene-0.27, snap_masked-scaffold4696-abinit-gene-1.14, snap_masked-scaffold4725-abinit-gene-0.13, snap_masked-scaffold4725-abinit-gene-0.19, snap_masked-scaffold4725-abinit-gene-1.21, snap_masked-scaffold4747-abinit-gene-0.7, snap_masked-scaffold4749-abinit-gene-0.31, snap_masked-scaffold4798-abinit-gene-0.21, snap_masked-scaffold4798-abinit-gene-0.23, snap_masked-scaffold4821-abinit-gene-0.3, snap_masked-scaffold4829-abinit-gene-0.39,
snap_masked-scaffold4829-abinit-gene-1.11, snap_masked-scaffold4895-abinit-gene-0.15, snap_masked-scaffold4910-abinit-gene-0.17, snap_masked-scaffold4918-abinit-gene-0.18, snap_masked-scaffold4944-abinit-gene-0.20, snap_masked-scaffold4952-abinit-gene-0.22, snap_masked-scaffold4992-abinit-gene-0.22, snap_masked-scaffold5026-abinit-gene-0.4, snap_masked-scaffold5062-abinit-gene-2.27, snap_masked-scaffold5075-abinit-gene-0.17, snap_masked-scaffold515-abinit-gene-0.28, snap_masked-scaffold5152-abinit-gene-1.5, snap_masked-scaffold5153-abinit-gene-0.31, snap_masked-scaffold5153-abinit-gene-0.35, snap_masked-scaffold517-abinit-gene-0.10, snap_masked-scaffold5181-abinit-gene-0.25, snap_masked-scaffold5218-abinit-gene-0.21, snap_masked-scaffold5245-abinit-gene-0.21, snap_masked-scaffold525-abinit-gene-3.27, snap_masked-scaffold526-abinit-gene-2.22, snap_masked-scaffold5286-abinit-gene-0.22, snap_masked-scaffold5286-abinit-gene-0.27, snap_masked-scaffold5298-abinit-gene-0.14, snap_masked-scaffold5322-abinit-gene-2.3, snap_masked-scaffold5339-abinit-gene-0.24,
snap_masked-scaffold5426-abinit-gene-0.20, snap_masked-scaffold5434-abinit-gene-0.13, snap_masked-scaffold5435-abinit-gene-0.19, snap_masked-scaffold5435-abinit-gene-1.8, snap_masked-scaffold5446-abinit-gene-0.18, snap_masked-scaffold5473-abinit-gene-1.3, snap_masked-scaffold5477-abinit-gene-1.1, snap_masked-scaffold548-abinit-gene-1.8, snap_masked-scaffold5490-abinit-gene-0.24, snap_masked-scaffold55-abinit-gene-1.21, snap_masked-scaffold5551-abinit-gene-0.20, snap_masked-scaffold559-abinit-gene-0.11, snap_masked-scaffold5600-abinit-gene-1.27, snap_masked-scaffold5612-abinit-gene-0.2, snap_masked-scaffold562-abinit-gene-3.7, snap_masked-scaffold5635-abinit-gene-1.15, snap_masked-scaffold5665-abinit-gene-0.12, snap_masked-scaffold5687-abinit-gene-0.17, snap_masked-scaffold5695-abinit-gene-0.28, snap_masked-scaffold5749-abinit-gene-0.31, snap_masked-scaffold5768-abinit-gene-0.26, snap_masked-scaffold5782-abinit-gene-0.11, snap_masked-scaffold5804-abinit-gene-0.41, snap_masked-scaffold5812-abinit-gene-0.5, snap_masked-scaffold5841-abinit-gene-3.12,
snap_masked-scaffold5871-abinit-gene-0.22, snap_masked-scaffold589-abinit-gene-1.6, snap_masked-scaffold594-abinit-gene-1.9, snap_masked-scaffold5973-abinit-gene-0.20, snap_masked-scaffold5973-abinit-gene-1.11, snap_masked-scaffold5975-abinit-gene-0.21, snap_masked-scaffold6054-abinit-gene-1.5, snap_masked-scaffold609-abinit-gene-0.8, snap_masked-scaffold6108-abinit-gene-0.8, snap_masked-scaffold616-abinit-gene-0.17, snap_masked-scaffold616-abinit-gene-0.28, snap_masked-scaffold6192-abinit-gene-0.14, snap_masked-scaffold6270-abinit-gene-0.20, snap_masked-scaffold6271-abinit-gene-0.21, snap_masked-scaffold630-abinit-gene-2.24, snap_masked-scaffold630-abinit-gene-2.26, snap_masked-scaffold6306-abinit-gene-0.13, snap_masked-scaffold6345-abinit-gene-0.20, snap_masked-scaffold6351-abinit-gene-0.20, snap_masked-scaffold636-abinit-gene-2.20, snap_masked-scaffold6368-abinit-gene-0.9, snap_masked-scaffold6375-abinit-gene-0.5, snap_masked-scaffold640-abinit-gene-1.18, snap_masked-scaffold6458-abinit-gene-0.5, snap_masked-scaffold6469-abinit-gene-0.18,
snap_masked-scaffold6512-abinit-gene-1.11, snap_masked-scaffold6548-abinit-gene-0.8, snap_masked-scaffold6624-abinit-gene-0.9, snap_masked-scaffold663-abinit-gene-0.10, snap_masked-scaffold6740-abinit-gene-0.26, snap_masked-scaffold6746-abinit-gene-0.10, snap_masked-scaffold6836-abinit-gene-0.33, snap_masked-scaffold6847-abinit-gene-0.26, snap_masked-scaffold704-abinit-gene-0.29, snap_masked-scaffold7107-abinit-gene-0.13, snap_masked-scaffold7112-abinit-gene-0.11, snap_masked-scaffold7167-abinit-gene-0.34, snap_masked-scaffold7242-abinit-gene-0.9, snap_masked-scaffold725-abinit-gene-0.24, snap_masked-scaffold725-abinit-gene-1.17, snap_masked-scaffold7260-abinit-gene-0.14, snap_masked-scaffold727-abinit-gene-0.14, snap_masked-scaffold7272-abinit-gene-0.7, snap_masked-scaffold7293-abinit-gene-0.5, snap_masked-scaffold7369-abinit-gene-0.18, snap_masked-scaffold738-abinit-gene-2.19, snap_masked-scaffold738-abinit-gene-3.21, snap_masked-scaffold740-abinit-gene-0.22, snap_masked-scaffold7437-abinit-gene-1.12, snap_masked-scaffold744-abinit-gene-0.9,
snap_masked-scaffold7458-abinit-gene-0.12, snap_masked-scaffold7477-abinit-gene-0.1, snap_masked-scaffold7545-abinit-gene-0.22, snap_masked-scaffold7587-abinit-gene-0.12, snap_masked-scaffold7631-abinit-gene-1.23, snap_masked-scaffold7651-abinit-gene-0.1, snap_masked-scaffold7673-abinit-gene-0.9, snap_masked-scaffold768-abinit-gene-0.24, snap_masked-scaffold7689-abinit-gene-0.38, snap_masked-scaffold77-abinit-gene-0.16, snap_masked-scaffold7726-abinit-gene-0.4, snap_masked-scaffold7731-abinit-gene-0.15, snap_masked-scaffold7787-abinit-gene-0.8, snap_masked-scaffold780-abinit-gene-0.21, snap_masked-scaffold781-abinit-gene-3.30, snap_masked-scaffold781-abinit-gene-4.17, snap_masked-scaffold7822-abinit-gene-0.14, snap_masked-scaffold783-abinit-gene-1.19, snap_masked-scaffold7863-abinit-gene-0.5, snap_masked-scaffold7868-abinit-gene-0.11, snap_masked-scaffold7874-abinit-gene-0.17, snap_masked-scaffold7878-abinit-gene-0.17, snap_masked-scaffold7909-abinit-gene-0.10, snap_masked-scaffold7999-abinit-gene-0.19, snap_masked-scaffold8-abinit-gene-0.19,
snap_masked-scaffold8012-abinit-gene-0.18, snap_masked-scaffold8012-abinit-gene-1.17, snap_masked-scaffold808-abinit-gene-0.11, snap_masked-scaffold809-abinit-gene-0.31, snap_masked-scaffold8111-abinit-gene-0.11, snap_masked-scaffold8126-abinit-gene-0.7, snap_masked-scaffold8225-abinit-gene-0.32, snap_masked-scaffold8257-abinit-gene-0.6, snap_masked-scaffold827-abinit-gene-1.7, snap_masked-scaffold8337-abinit-gene-0.9, snap_masked-scaffold8360-abinit-gene-0.20, snap_masked-scaffold8564-abinit-gene-0.34, snap_masked-scaffold8574-abinit-gene-0.11, snap_masked-scaffold8604-abinit-gene-0.8, snap_masked-scaffold8623-abinit-gene-0.20, snap_masked-scaffold8652-abinit-gene-0.19, snap_masked-scaffold867-abinit-gene-1.8, snap_masked-scaffold8761-abinit-gene-0.3, snap_masked-scaffold8772-abinit-gene-0.15, snap_masked-scaffold8798-abinit-gene-0.10, snap_masked-scaffold8814-abinit-gene-0.10, snap_masked-scaffold883-abinit-gene-1.31, snap_masked-scaffold883-abinit-gene-2.15, snap_masked-scaffold8849-abinit-gene-0.21, snap_masked-scaffold887-abinit-gene-0.9,
snap_masked-scaffold8883-abinit-gene-0.10, snap_masked-scaffold8891-abinit-gene-0.22, snap_masked-scaffold8940-abinit-gene-0.6, snap_masked-scaffold8951-abinit-gene-0.22, snap_masked-scaffold8977-abinit-gene-0.7, snap_masked-scaffold9-abinit-gene-0.27, snap_masked-scaffold90-abinit-gene-1.43, snap_masked-scaffold902-abinit-gene-0.23, snap_masked-scaffold9036-abinit-gene-0.13, snap_masked-scaffold907-abinit-gene-1.21, snap_masked-scaffold9092-abinit-gene-1.13, snap_masked-scaffold9130-abinit-gene-0.9, snap_masked-scaffold9197-abinit-gene-0.25, snap_masked-scaffold9216-abinit-gene-0.11, snap_masked-scaffold925-abinit-gene-0.25, snap_masked-scaffold925-abinit-gene-2.22, snap_masked-scaffold9300-abinit-gene-0.4, snap_masked-scaffold9364-abinit-gene-0.6, snap_masked-scaffold939-abinit-gene-0.11, snap_masked-scaffold9393-abinit-gene-0.17, snap_masked-scaffold9418-abinit-gene-0.16, snap_masked-scaffold9480-abinit-gene-0.11, snap_masked-scaffold9501-abinit-gene-0.8, snap_masked-scaffold9539-abinit-gene-0.22, snap_masked-scaffold955-abinit-gene-2.36,
snap_masked-scaffold955-abinit-gene-2.41, snap_masked-scaffold968-abinit-gene-0.20, snap_masked-scaffold972-abinit-gene-0.22, snap_masked-scaffold9738-abinit-gene-0.16, snap_masked-scaffold9758-abinit-gene-0.3, snap_masked-scaffold9780-abinit-gene-0.10, snap_masked-scaffold983-abinit-gene-0.17, snap_masked-scaffold9869-abinit-gene-1.8, snap_masked-scaffold99-abinit-gene-0.25, snap_masked-scaffold9912-abinit-gene-0.10, snap_masked-scaffold9927-abinit-gene-0.9
